Folate transport and metabolism - Kyrpidia spormannii
KEGG pathway kyr04981
Organism: Kyrpidia spormannii (Prokaryotes > Bacteria > Bacilli > Kyrpidia)
The steps and any description are KEGG's general ones. This genome's genes are matched to them by orthology.
Class: Organismal Systems > Digestive system

## Genes
CVV65_01170: 5-formyltetrahydrofolate cyclo-ligase [K01934; EC 6.3.3.2]
CVV65_16025: serine hydroxymethyltransferase [K00600; EC 2.1.2.1]
metH (CVV65_03145): methionine synthase [K00548; EC 2.1.1.13]
